Isopentenyl diphosphate biosynthesis via DXP pathway in Methylobacterium currus

Class: Isoprenoid biosynthesis. Proteins placed by automatic annotation (unreviewed entries).

Sub-pathway: isopentenyl diphosphate from 1-deoxy-D-xylulose 5-phosphate
Step 1 of 6: 1-deoxy-D-xylulose-5-phosphate reductoisomerase (EC 1.1.1.267). Genes: dxr (DA075_02505, A0A2R4WEG9)
  2-C-methyl-D-erythritol 4-phosphate + NADP(+) = 1-deoxy-D-xylulose 5-phosphate + NADPH + H(+) [RHEA:13717]
Step 3 of 6: 4-(cytidine 5'-diphospho)-2-C-methyl-D-erythritol kinase (EC 2.7.1.148). Genes: ispE (DA075_04370, A0A2R4WFE0)
  4-CDP-2-C-methyl-D-erythritol + ATP = 4-CDP-2-C-methyl-D-erythritol 2-phosphate + ADP + H(+) [RHEA:18437]
Step 4 of 6: 2-C-methyl-D-erythritol 2,4-cyclodiphosphate synthase (EC 4.6.1.12); 2-C-methyl-D-erythritol 4-phosphate cytidylyltransferase (EC 2.7.7.60). Genes: ispDF (DA075_06930, A0A2R4WT67)
  4-CDP-2-C-methyl-D-erythritol 2-phosphate = 2-C-methyl-D-erythritol 2,4-cyclic diphosphate + CMP [RHEA:23864]
  2-C-methyl-D-erythritol 4-phosphate + CTP + H(+) = 4-CDP-2-C-methyl-D-erythritol + diphosphate [RHEA:13429]
Step 5 of 6: (E)-4-hydroxy-3-methylbut-2-enyl-diphosphate synthase (flavodoxin) (EC 1.17.7.3). Genes: ispG (DA075_25500, A0A2R4WQM2)
  (2E)-4-hydroxy-3-methylbut-2-enyl diphosphate + oxidized [flavodoxin] + H2O + 2 H(+) = 2-C-methyl-D-erythritol 2,4-cyclic diphosphate + reduced [flavodoxin] [RHEA:43604]
Step 6 of 6: 4-hydroxy-3-methylbut-2-enyl diphosphate reductase (EC 1.17.7.4). Genes: ispH (DA075_19860, A0A2R4WMV6), ispH (DA075_24930, A0A2R4WQ95)
  isopentenyl diphosphate + 2 oxidized [2Fe-2S]-[ferredoxin] + H2O = (2E)-4-hydroxy-3-methylbut-2-enyl diphosphate + 2 reduced [2Fe-2S]-[ferredoxin] + 2 H(+) [RHEA:24488]
  dimethylallyl diphosphate + 2 oxidized [2Fe-2S]-[ferredoxin] + H2O = (2E)-4-hydroxy-3-methylbut-2-enyl diphosphate + 2 reduced [2Fe-2S]-[ferredoxin] + 2 H(+) [RHEA:24825]
